Pathway: Virion - Adenovirus - Haliaeetus leucocephalus (bald eagle)
KEGG pathway hle03267
Organism: Haliaeetus leucocephalus (bald eagle) (Eukaryotes > Animals > Birds > Accipitriformes)
Genes are placed on KEGG's reference pathway by orthology. The organism may not use every step.
Only part of this genome's gene assignments is listed here.
Class: Genetic Information Processing > Information processing in viruses

## Genes
* CD80 (104831821): CD80 antigen [K05412]
* CD86 (104831738): CD86 antigen [K05413]
* CXADR (104831809): coxsackievirus and adenovirus receptor [K06788]
